Pyrimidine metabolism - Loigolactobacillus coryniformis subsp. torquens
KEGG pathway lcy00240
Organism: Loigolactobacillus coryniformis subsp. torquens (Prokaryotes > Bacteria > Bacilli > Loigolactobacillus)
Genes are placed on KEGG's reference pathway by orthology. The organism may not use every step.
Class: Metabolism > Nucleotide metabolism

De novo pyrimidine biosynthesis, glutamine (+ PRPP) => UMP (module M00051, partly present)
Step 1: L-Glutamine => Carbamoyl phosphate. 2 ATP + L-Glutamine + HCO3- + H2O <=> 2 ADP + Orthophosphate + L-Glutamate + Carbamoyl phosphate (R00575, EC 6.3.5.5). Catalysed by carbamoyl-phosphate synthase large subunit: LC20004_02255, LC20004_07920; carbamoyl-phosphate synthase small subunit: LC20004_02260, LC20004_07925.
Step 2: Carbamoyl phosphate => N-Carbamoyl-L-aspartate. Carbamoyl phosphate + L-Aspartate <=> Orthophosphate + N-Carbamoyl-L-aspartate (R01397, EC 2.1.3.2). Catalysed by aspartate carbamoyltransferase catalytic subunit: LC20004_07935.
Step 3: N-Carbamoyl-L-aspartate <=> (S)-Dihydroorotate. (S)-Dihydroorotate + H2O <=> N-Carbamoyl-L-aspartate (R01993, EC 3.5.2.3). Catalysed by dihydroorotase: LC20004_07930.
Step 4: (S)-Dihydroorotate <=> Orotate. (S)-Dihydroorotate + NAD+ <=> Orotate + H+ + NADH (R01869, EC 1.3.1.14). Catalysed by dihydroorotate dehydrogenase electron transfer subunit: LC20004_07915; dihydroorotate dehydrogenase (NAD+) catalytic subunit: LC20004_07910.
Step 5: Orotate + 5-Phospho-alpha-D-ribose 1-diphosphate <=> Orotidine 5'-phosphate. Orotidine 5'-phosphate + Diphosphate <=> Orotate + 5-Phospho-alpha-D-ribose 1-diphosphate (R01870, EC 2.4.2.10). Catalysed by orotate phosphoribosyltransferase: LC20004_07900.
Step 6: Orotidine 5'-phosphate => UMP. Orotidine 5'-phosphate <=> UMP + CO2 (R00965, EC 4.1.1.23). Catalysed by orotidine-5'-phosphate decarboxylase: LC20004_07905.

Pyrimidine deoxyribonucleotide biosynthesis, UDP => dTTP (module M00938, partly present)
Step 1: UDP => dUDP. dUDP + Thioredoxin disulfide + H2O <=> Thioredoxin + UDP (R02018, EC 1.17.4.1). Catalysed by ribonucleoside-diphosphate reductase alpha chain: LC20004_05670; ribonucleoside-diphosphate reductase beta chain: LC20004_05665.
Step 2: dUDP <=> dUTP. Reaction R02331. No gene is listed for this step.
Step 3: dUTP => dUMP. dUTP + H2O <=> dUMP + Diphosphate (R02100, EC 3.6.1.23). Catalysed by dUTP diphosphatase: LC20004_05285.
Step 4: dUMP => dTMP. dUMP + 5,10-Methylenetetrahydrofolate <=> Dihydrofolate + dTMP (R02101, EC 2.1.1.45). Catalysed by thymidylate synthase: LC20004_07730.
Step 5: dTMP => dTDP. ATP + dTMP <=> ADP + dTDP (R02094, EC 2.7.4.9). Catalysed by dTMP kinase: LC20004_05725.
Step 6: dTDP <=> dTTP. Reaction R02093. No gene is listed for this step.

Pyrimidine ribonucleotide biosynthesis, UMP => UDP/UTP,CDP/CTP (module M00052, partly present)
Step 1: UMP <=> UDP. ATP + UMP <=> ADP + UDP (R00158, EC 2.7.4.22). Catalysed by uridylate kinase: LC20004_07150.
Step 2: UDP <=> UTP. Reaction R00156. No gene is listed for this step.
Step 3: UTP => CTP. ATP + UTP + Ammonia <=> ADP + Orthophosphate + CTP (R00571, EC 6.3.4.2). Catalysed by CTP synthase: LC20004_02650. Alternatively: ATP + UTP + L-Glutamine + H2O <=> ADP + Orthophosphate + CTP + L-Glutamate (R00573, EC 6.3.4.2). Catalysed by CTP synthase: LC20004_02650.
Step 4: CTP <=> CDP. Reaction R00570. No gene is listed for this step.

Further reactions
  5,6-Dihydrouracil <=> 3-Ureidopropionate. 5,6-Dihydrouracil + H2O <=> 3-Ureidopropionate (R02269, EC 3.5.2.2). Catalysed by dihydropyrimidinase: LC20004_04290.
  (R)-5,6-Dihydrothymine <=> (R)-3-Ureidoisobutyrate. (R)-5,6-Dihydrothymine + H2O <=> (R)-3-Ureidoisobutyrate (R03055, EC 3.5.2.2). Catalysed by dihydropyrimidinase: LC20004_04290.
  Uracil => UMP. UMP + Diphosphate <=> Uracil + 5-Phospho-alpha-D-ribose 1-diphosphate (R00966, EC 2.4.2.9). Catalysed by uracil phosphoribosyltransferase: LC20004_06060; pyrimidine operon attenuation protein / uracil phosphoribosyltransferase: LC20004_07945.
  Uridine => UMP. ATP + Uridine <=> ADP + UMP (R00964, EC 2.7.1.48). Catalysed by uridine kinase: LC20004_08900.
  Uridine => UMP. UTP + Uridine <=> UDP + UMP (R00967). Catalysed by uridine kinase: LC20004_08900.
  Uridine => UMP. GTP + Uridine <=> GDP + UMP (R00968, EC 2.7.1.48). Catalysed by uridine kinase: LC20004_08900.
  Uridine => UMP. ITP + Uridine <=> IDP + UMP (R00970). Catalysed by uridine kinase: LC20004_08900.
  Uridine => Uracil. Uridine + H2O <=> Uracil + D-Ribose (R01080, EC 3.2.2.3, 3.2.2.8). Catalysed by pyrimidine-specific ribonucleoside hydrolase: LC20004_09760.
  Uridine <=> Uracil. Uridine + Orthophosphate <=> Uracil + alpha-D-Ribose 1-phosphate (R01876, EC 2.4.2.2). Catalysed by pyrimidine-nucleoside phosphorylase: LC20004_04515.
  Uridine => UMP. dGTP + Uridine <=> dGDP + UMP (R01880). Catalysed by uridine kinase: LC20004_08900.
  Uridine => UMP. dTTP + Uridine <=> dTDP + UMP (R02097). Catalysed by uridine kinase: LC20004_08900.
  Uridine => UMP. dCTP + Uridine <=> dCDP + UMP (R02327). Catalysed by uridine kinase: LC20004_08900.
  Uridine => UMP. dUTP + Uridine <=> dUDP + UMP (R02332). Catalysed by uridine kinase: LC20004_08900.
  dUMP => dUDP. ATP + dUMP <=> ADP + dUDP (R02098, EC 2.7.4.9). Catalysed by dTMP kinase: LC20004_05725.
  Deoxyuridine => dUMP. ATP + Deoxyuridine <=> ADP + dUMP (R02099, EC 2.7.1.21). Catalysed by thymidine kinase: LC20004_06035.
  Deoxyuridine <=> Uracil. Deoxyuridine + Orthophosphate <=> Uracil + 2-Deoxy-D-ribose 1-phosphate (R02484, EC 2.4.2.2). Catalysed by pyrimidine-nucleoside phosphorylase: LC20004_04515.
  Thymidine => dTMP. ATP + Thymidine <=> ADP + dTMP (R01567, EC 2.7.1.21). Catalysed by thymidine kinase: LC20004_06035.
  Thymidine <=> Thymine + 2-Deoxy-D-ribose 1-phosphate. Thymidine + Orthophosphate <=> Thymine + 2-Deoxy-D-ribose 1-phosphate (R01570, EC 2.4.2.2). Catalysed by pyrimidine-nucleoside phosphorylase: LC20004_04515.
  dTTP => dTMP. dTTP + H2O <=> dTMP + Diphosphate (R11323, EC 3.6.1.-). Catalysed by nucleoside triphosphate pyrophosphatase: LC20004_10120.
  UTP => UMP. UTP + H2O <=> UMP + Diphosphate (R00662, EC 3.6.1.-). Catalysed by nucleoside triphosphate pyrophosphatase: LC20004_10120.
  UTP => dUTP. dUTP + Thioredoxin disulfide + H2O <=> UTP + Thioredoxin (R02023, EC 1.17.4.2). Catalysed by ribonucleoside-triphosphate reductase (thioredoxin): LC20004_00140.
  UTP => dUTP. UTP + Formate <=> dUTP + CO2 + H2O (R11635, EC 1.1.98.6). Catalysed by ribonucleoside-triphosphate reductase (formate): LC20004_05345.
  CTP => CMP. CTP + H2O <=> CMP + Diphosphate (R00515, EC 3.6.1.-). Catalysed by nucleoside triphosphate pyrophosphatase: LC20004_10120.
  Cytosine <=> Cytidine. Cytidine + Orthophosphate <=> Cytosine + alpha-D-Ribose 1-phosphate (R02296, EC 2.4.2.2). Catalysed by pyrimidine-nucleoside phosphorylase: LC20004_04515.
  Cytidine => CMP. ATP + Cytidine <=> ADP + CMP (R00513, EC 2.7.1.48). Catalysed by uridine kinase: LC20004_08900.
  Cytidine => CMP. UTP + Cytidine <=> UDP + CMP (R00516). Catalysed by uridine kinase: LC20004_08900.
  CMP <=> CDP. ATP + CMP <=> ADP + CDP (R00512, EC 2.7.4.25). Catalysed by CMP/dCMP kinase: LC20004_07655.
  CDP => dCDP. dCDP + Thioredoxin disulfide + H2O <=> Thioredoxin + CDP (R02024, EC 1.17.4.1). Catalysed by ribonucleoside-diphosphate reductase alpha chain: LC20004_05670; ribonucleoside-diphosphate reductase beta chain: LC20004_05665.
  dCMP => dUMP. dCMP + H2O <=> dUMP + Ammonia (R01663, EC 3.5.4.12). Catalysed by dCMP deaminase: LC20004_06710.
  dCMP <=> dCDP. ATP + dCMP <=> ADP + dCDP (R01665, EC 2.7.4.25). Catalysed by CMP/dCMP kinase: LC20004_07655.
  Cytidine => CMP. GTP + Cytidine <=> GDP + CMP (R00517, EC 2.7.1.48). Catalysed by uridine kinase: LC20004_08900.
  Cytidine => CMP. dATP + Cytidine <=> dADP + CMP (R01548). Catalysed by uridine kinase: LC20004_08900.
  Cytidine => CMP. dGTP + Cytidine <=> dGDP + CMP (R02091). Catalysed by uridine kinase: LC20004_08900.
  Cytidine => Cytosine. Cytidine + H2O <=> Cytosine + D-Ribose (R02137, EC 3.2.2.8). Catalysed by pyrimidine-specific ribonucleoside hydrolase: LC20004_09760.
  Cytidine => CMP. dCTP + Cytidine <=> dCDP + CMP (R02371). Catalysed by uridine kinase: LC20004_08900.
  Cytidine => CMP. dUTP + Cytidine <=> dUDP + CMP (R02372). Catalysed by uridine kinase: LC20004_08900.
  CTP => dCTP. dCTP + Thioredoxin disulfide + H2O <=> CTP + Thioredoxin (R02022, EC 1.17.4.2). Catalysed by ribonucleoside-triphosphate reductase (thioredoxin): LC20004_00140.
  CTP => dCTP. CTP + Formate <=> dCTP + CO2 + H2O (R11636, EC 1.1.98.6). Catalysed by ribonucleoside-triphosphate reductase (formate): LC20004_05345.
  2',3'-Cyclic UMP => 3'-UMP. 2',3'-Cyclic UMP + H2O <=> 3'-UMP (R03538, EC 3.1.4.16). Catalysed by 2',3'-cyclic-nucleotide 2'-phosphodiesterase: LC20004_10140.
  2',3'-Cyclic CMP => 3'-CMP. 2',3'-Cyclic CMP + H2O <=> 3'-CMP (R03929, EC 3.1.4.16). Catalysed by 2',3'-cyclic-nucleotide 2'-phosphodiesterase: LC20004_10140.

Compounds on the reference map, across all species
UDP; DNA; RNA; CMP; CTP; L-Glutamine; UTP; Urea; beta-Alanine; UMP; Uracil; CDP; 5-Phospho-alpha-D-ribose 1-diphosphate; Carbamoyl phosphate; Thymine; Thymidine; 3-Oxopropanoate; dCMP; Orotate; Uridine; (S)-Dihydroorotate; dTDP; dTMP; dUMP; Cytosine; Malonate; 5,6-Dihydrouracil; N-Carbamoyl-L-aspartate; dCTP; dTTP; dUTP; Cytidine; Deoxyuridine; 2-Deoxy-D-ribose 1-phosphate; dCDP; Barbiturate; Deoxycytidine; 3',5'-Cyclic CMP; 3-Hydroxypropanoate; Orotidine 5'-phosphate; Pseudouridine 5'-phosphate; (R)-3-Amino-2-methylpropanoate; dUDP; 3'-UMP; Carbamate; Pseudouridine; Methylmalonate; 2',3'-Cyclic CMP; 2',3'-Cyclic UMP; 5-Methylcytosine; 3-Ureidopropionate; 5-Hydroxymethyldeoxycytidylate; 5-Methylbarbiturate; 3'-CMP; P1,P4-Bis(5'-uridyl) tetraphosphate; 2'-Deoxy-5-hydroxymethylcytidine-5'-diphosphate; 2'-Deoxy-5-hydroxymethylcytidine-5'-triphosphate; 3-Oxo-3-ureidopropanoate; (Z)-3-Ureidoacrylate peracid; (Z)-3-Peroxyaminoacrylate; Aminoacrylate; Ureidoacrylate; 3-Oxo-3-ureidoisobutyrate; (R)-5,6-Dihydrothymine; (R)-3-Ureidoisobutyrate; 3',5'-Cyclic UMP

Related pathways
  Pentose phosphate pathway; Arginine biosynthesis; Alanine, aspartate and glutamate metabolism; Valine, leucine and isoleucine degradation
